Protein export - Propionibacterium freudenreichii subsp. shermanii CIRM-BIA1
KEGG pathway pfr03060
Organism: Propionibacterium freudenreichii subsp. shermanii CIRM-BIA1 (Prokaryotes > Bacteria > Actinomycetota > Propionibacterium)
The steps and any description are KEGG's general ones. This genome's genes are matched to them by orthology.
Class: Genetic Information Processing > Folding, sorting and degradation

[Genes]
  secY (PFREUD_05970): Preprotein translocase SecY subunit [K03076]
  secE (PFREUD_05510): SecE/Sec61-gamma subunit of protein translocation complex [K03073]
  PFREUD_15100: Hypothetical protein [K03075]
  secD (PFREUD_11680): Protein-export membrane protein secD [K03072]
  secF (PFREUD_11670): Protein-export membrane protein secF [K03074]
  yajC (PFREUD_11690): Preprotein translocase subunit YajC [K03210]
  oxaA (PFREUD_24190): Conserved membrane protein [K03217]
  PFREUD_09690: Preprotein translocase SecA subunit [K03070; EC 7.4.2.8]
  ffh (PFREUD_14390): GTP binding signal recognition particle protein [K03106; EC 3.6.5.4]
  ftsY (PFREUD_14400): Signal recognition particle receptor [K03110]
  arsA (PFREUD_20030): arsenite-transporting ATPase [K01551; EC 7.3.2.7, 7.3.-.-]
  PFREUD_13520: Redox protein export [K03116]
  tatB (PFREUD_16150): Sec-independent protein translocase protein TatB precursor [K03117]
  tatC (PFREUD_13510): Sec-independent protein translocase protein TatC homolog [K03118]
  lepB (PFREUD_14280): Signal peptidase I [K03100; EC 3.4.21.89]
  LspA (PFREUD_15410): Lipoprotein signal peptidase, signal peptidase II [K03101; EC 3.4.23.36]
